F0F1-type ATP synthase (plastidial) in Brachypodium distachyon

Organism: Brachypodium distachyon. PlantSEED functional roles with their genes and reactions; genes were assigned by protein similarity to curated Arabidopsis enzymes.

Plastidial ATP synthase beta chain (EC 3.6.3.14)
  genes: Bradi2g20977.1, Bradi5g05668.1, Bradi2g13089.1, Bradi3g27281.1, Bradi3g27318.1, Bradi5g05205.1, Bradi1g39204.1
  ADP [inside] + Phosphate [inside] + 4 H+ [outside] <=> H2O [inside] + ATP [inside] + 3 H+ [inside]
Plastidial ATP synthase delta chain
  genes: Bradi3g59130.1, Bradi1g09431.1
  ADP [inside] + Phosphate [inside] + 4 H+ [outside] <=> H2O [inside] + ATP [inside] + 3 H+ [inside]
Plastidial ATP synthase epsilon chain
  genes: Bradi2g20973.1, Bradi3g27285.1, Bradi1g39203.1, Bradi2g16425.1, Bradi2g13091.1
  ADP [inside] + Phosphate [inside] + 4 H+ [outside] <=> H2O [inside] + ATP [inside] + 3 H+ [inside]
Plastidial ATP synthase gamma chain
  genes: Bradi1g26350.1
  ADP [inside] + Phosphate [inside] + 4 H+ [outside] <=> H2O [inside] + ATP [inside] + 3 H+ [inside]

Class: Energy; Nucleic acids